Gut microbiome atlas model msp_1438: Histidine metabolism
Organism: unclassified Ruminococcaceae (metagenomic species pangenome msp_1438)
9 reactions.
The model file names no subsystems; reactions are grouped by the subsystem or pathway that their identifiers have in BiGG, VMH, KEGG or MetaCyc, so a group may be only a fragment of its pathway.

1. 1-(5-Phospho-D-ribosyl)-ATP:pyrophosphate phosphoribosyl-transferase (rxn00789), EC 2.4.2.17
   ATP + PRPP → PPi + Phosphoribosyl-ATP  (cytosol)

2. Phosphoribosyl-ATP pyrophosphohydrolase (rxn02834), EC 3.6.1.31
   H2O + Phosphoribosyl-ATP → PPi + Phosphoribosyl-AMP  (cytosol)

3. 1-(5-phospho-D-ribosyl)-AMP 1,6-hydrolase (rxn02835), EC 3.5.4.19
   H2O + Phosphoribosyl-AMP ⇌ phosphoribosylformiminoaicar-phosphate  (cytosol)

4. N-(5'-Phospho-D-ribosylformimino)-5-amino-1- (rxn03175), EC 5.3.1.16
   phosphoribosylformiminoaicar-phosphate ⇌ phosphoribulosylformimino-AICAR-phosphate  (cytosol)

5. Imidazole-glycerol-3-phosphate synthase (rxn03135), EC 2.4.2.-, 4.1.3.-, 4.3.2.10
   L-Glutamine + phosphoribulosylformimino-AICAR-phosphate → L-Glutamate + H+ + D-erythro-imidazol-glycerol-phosphate + AICAR  (cytosol)

6. 5-Amino-2-oxopentanoate:2-oxoglutarate aminotransferase (rxn02320), EC 2.6.1.9
   2-Oxoglutarate + L-histidinol-phosphate ⇌ L-Glutamate + imidazole acetol-phosphate  (cytosol)

7. D-erythro-1-(Imidazol-4-yl)glycerol 3-phosphate hydro-lyase (rxn02473), EC 4.2.1.19
   D-erythro-imidazol-glycerol-phosphate → H2O + imidazole acetol-phosphate  (cytosol)

8. 4-imidazolone-5-propanoate amidohydrolase (rxn01642), EC 3.5.2.7
   H2O + 4-Imidazolone-5-propanoate → N-Formimino-L-glutamate  (cytosol)

9. L-Histidinol-phosphate phosphohydrolase (rxn02160), EC 3.1.3.15
   H2O + L-histidinol-phosphate → Phosphate + H+ + L-Histidinol  (cytosol)